A KEGG organism pathway
Organism: Neisseria chenwenguii (Prokaryotes > Bacteria > Betaproteobacteria > Neisseria)
Projected from a reference pathway through KEGG orthologs, so not all of it need apply to this organism.

Genes
nth (BG910_08540): endonuclease III [K10773; EC 3.2.2.-, 4.2.99.18]
BG910_01240: uracil-DNA glycosylase [K03648; EC 3.2.2.27]
mutY (BG910_01100): A/G-specific adenine glycosylase [K03575; EC 3.2.2.31]
BG910_02210: DNA-formamidopyrimidine glycosylase [K10563; EC 3.2.2.23, 4.2.99.18]
BG910_09120: DNA-3-methyladenine glycosylase [K01246; EC 3.2.2.20]
BG910_05020: uracil-DNA glycosylase [K21929; EC 3.2.2.27]
xth (BG910_03295): exodeoxyribonuclease III [K01142; EC 3.1.11.2]
xth (BG910_04990): exodeoxyribonuclease III [K01142; EC 3.1.11.2]
BG910_07055: DNA polymerase I [K02335; EC 2.7.7.7]
recJ (BG910_02675): single-stranded-DNA-specific exonuclease RecJ [K07462; EC 3.1.-.-]
BG910_08800: DNA ligase (NAD(+)) LigA [K01972; EC 6.5.1.2]

This pathway is Base excision repair - Neisseria chenwenguii.
KEGG pathway nei03410
Class: Genetic Information Processing > Replication and repair
